Adenosylcobalamin biosynthesis in Labilithrix luteola

Class: Cofactor biosynthesis. Proteins placed by automatic annotation (unreviewed entries).

Sub-pathway: adenosylcobalamin from cob(II)yrinate a,c-diamide
Step 2 of 7: corrinoid adenosyltransferase (EC 2.5.1.17). Genes: AKJ09_06576 (A0A0K1Q2F3)
  2 cob(II)yrinate a,c diamide + reduced [electron-transfer flavoprotein] + 2 ATP = 2 adenosylcob(III)yrinate a,c-diamide + 2 triphosphate + oxidized [electron-transfer flavoprotein] + 3 H(+) [RHEA:11528]
  2 cob(II)alamin + reduced [electron-transfer flavoprotein] + 2 ATP = 2 adenosylcob(III)alamin + 2 triphosphate + oxidized [electron-transfer flavoprotein] + 3 H(+) [RHEA:28671]
Step 7 of 7: adenosylcobinamide-GDP ribazoletransferase (EC 2.7.8.26). Genes: cobS (AKJ09_08877, A0A0K1Q910)
  alpha-ribazole 5'-phosphate + adenosylcob(III)inamide-GDP = adenosylcob(III)alamin 5'-phosphate + GMP + H(+) [RHEA:23560]
  alpha-ribazole + adenosylcob(III)inamide-GDP = adenosylcob(III)alamin + GMP + H(+) [RHEA:16049]
